Molybdopterin biosynthesis in Silvibacterium bohemicum

Class: Cofactor biosynthesis. Proteins placed by automatic annotation (unreviewed entries).

Member: molybdopterin adenylyltransferase (EC 2.7.7.75). Genes: HNQ77_003463 (A0A841JVT8)
  molybdopterin + ATP + H(+) = adenylyl-molybdopterin + diphosphate [RHEA:31331]
Member: molybdopterin molybdotransferase (EC 2.10.1.1). Genes: HNQ77_005038 (A0A841JZY6)
  adenylyl-molybdopterin + molybdate = Mo-molybdopterin + AMP + H(+) [RHEA:35047]
Member: GTP 3',8-cyclase (EC 4.1.99.22). Genes: moaA (HNQ77_002783, A0A841JWK4)
  GTP + AH2 + S-adenosyl-L-methionine = (8S)-3',8-cyclo-7,8-dihydroguanosine 5'-triphosphate + 5'-deoxyadenosine + L-methionine + A + H(+) [RHEA:49576]
Member: cyclic pyranopterin monophosphate synthase (EC 4.6.1.17). Genes: HNQ77_005037 (A0A841K0D1)
  (8S)-3',8-cyclo-7,8-dihydroguanosine 5'-triphosphate = cyclic pyranopterin phosphate + diphosphate [RHEA:49580]
